Selenocysteinyl-tRNA(Sec) biosynthesis in Xanthomonas hortorum pv. vitians

Class: Aminoacyl-tRNA biosynthesis. Proteins placed by automatic annotation (unreviewed entries).

Sub-pathway: L-seryl-tRNA(Sec) from L-serine and tRNA(Sec)
Step 1 of 1: serine--tRNA ligase (EC 6.1.1.11). Genes: serS (CFBP498_40240, A0A6V7EWN0)
  tRNA(Ser) + L-serine + ATP = L-seryl-tRNA(Ser) + AMP + diphosphate + H(+) [RHEA:12292]
  tRNA(Sec) + L-serine + ATP = L-seryl-tRNA(Sec) + AMP + diphosphate + H(+) [RHEA:42580]
